Organism: Trifolium pratense
Source: MapMan bin assignment (PLAZA 5.0)

Genes assigned to this bin (1):
- TPR.G16085

MapMan bin: RNA biosynthesis > RNA polymerase II-dependent transcription > transcription co-activation > MEDIATOR complex > other components > component MED26
Identifier: 15.3.4.4.5.2
Parent bin: RNA biosynthesis > RNA polymerase II-dependent transcription > transcription co-activation > MEDIATOR complex > other components
